Transport in Devosia geojensis BD c194
Subsystem of EMBL GEMs Devosia geojensis BD c194, a genome-scale metabolic model of Devosia geojensis BD c194. It holds 75 reactions and 104 genes.
The model file names no subsystems; reactions are grouped by the subsystem or pathway that their identifiers have in BiGG, VMH, KEGG or MetaCyc, so a group may be only a fragment of its pathway.

1. 2 Phosphoglycolate transport inout via proton symport (2PGLYCt6)
   H+ [extracellular space] + 2-Phosphoglycolate [extracellular space] <-> 2-Phosphoglycolate [cytosol] + H+ [cytosol]

2. 3  AMP transport inout via proton symport (3AMPt6)
   3'-AMP [extracellular space] + H+ [extracellular space] <-> H+ [cytosol] + 3'-AMP [cytosol]

3. 3  CMP transport in via proton symport (3CMPt6)
   3'-cmp [extracellular space] + H+ [extracellular space] <-> H+ [cytosol] + 3'-cmp [cytosol]

4. Guanosine 3  phsophate transport inout via proton symport (3GMPt6)
   3'-GMP [extracellular space] + H+ [extracellular space] <-> H+ [cytosol] + 3'-GMP [cytosol]

5. 3  UMP transport in via proton symport (3UMPt6)
   3'-UMP [extracellular space] + H+ [extracellular space] <-> H+ [cytosol] + 3'-UMP [cytosol]

6. L arabinitol transport via passive diffusion (ABTt_1)
   L Arabinitol [extracellular space] <-> L Arabinitol [cytosol]

7. L-alanine transport via ABC system (ALAabc)
   ATP [cytosol] + H2O [cytosol] + L-Alanine [extracellular space] -> ADP [cytosol] + L-Alanine [cytosol] + H+ [cytosol] + Phosphate [cytosol]
   Genes: WP_046107161.1 and WP_046107162.1 and WP_046107163.1 and WP_046107164.1 and WP_083988691.1

8. L-arabinose transport via ABC system (ARBabc), EC 3.6.3.17
   ATP [cytosol] + H2O [cytosol] + L-Arabinose [extracellular space] -> ADP [cytosol] + L-Arabinose [cytosol] + H+ [cytosol] + Phosphate [cytosol]
   Genes: WP_052731866.1 or (WP_046108666.1 and WP_083988774.1 and WP_083989076.1)

9. Calcium transport inout via proton antiporter (CAt4)
   Calcium [cytosol] + H+ [extracellular space] <-> H+ [cytosol] + Calcium [extracellular space]

10. Cellobiose transport via PEP:Pyr PTS (CELLBpts_1)
   Phosphoenolpyruvate [cytosol] + Cellobiose [extracellular space] -> Pyruvate [periplasm] + 6pgg c [cytosol]

11. Choline transport via ABC system (CHLabc)
   ATP [cytosol] + H2O [cytosol] + Choline [extracellular space] -> ADP [cytosol] + Choline [cytosol] + H+ [cytosol] + Phosphate [cytosol]
   Genes: WP_046108828.1 and WP_046110190.1 and WP_046110191.1 and WP_046110192.1

12. Choline sulfate transport in via ABC system (CHOLSabc_1)
   ATP [cytosol] + H2O [cytosol] + Choline sulfate [extracellular space] -> ADP [cytosol] + H+ [cytosol] + Phosphate [cytosol] + Choline sulfate [cytosol]

13. Cobalt (Co+2) transport via diffusion (extracellular to cytoplasm) (COBALTt5)
   Co2+ [cytosol] <-> Co2+ [extracellular space]
   Genes: WP_052732034.1

14. Chromate transport out via proton antiport (CRO4t3)
   H+ [extracellular space] + Chromate [cytosol] -> H+ [cytosol] + Chromate [extracellular space]
   Genes: WP_046110302.1

15. Copper export via ATPase (Cut1), EC 3.6.3.4
   ATP [cytosol] + Cu2+ [cytosol] + H2O [cytosol] -> ADP [cytosol] + H+ [cytosol] + Phosphate [cytosol] + Cu2+ [extracellular space]
   Genes: WP_083988979.1

16. Diacetyl transport out via proton antiport (DACTt3)
   H+ [extracellular space] + Diacetyl [cytosol] -> H+ [cytosol] + Diacetyl [extracellular space]

17. Dextrin transport in via proton symport (DEXTRINt2)
   H+ [extracellular space] + Dextrin [extracellular space] -> H+ [cytosol] + Dextrin [cytosol]

18. Dipeptide transport via ABC system  cgly (DIPEPabc15)
   ATP [cytosol] + H2O [cytosol] + Cys-Gly [extracellular space] -> ADP [cytosol] + Cys-Gly [cytosol] + H+ [cytosol] + Phosphate [cytosol]
   Genes: WP_046108245.1 and WP_046108704.1 and WP_046108705.1 and WP_083988875.1

19. 1-deoxy-d-xyluose transport (DXYLUDtex)
   1-deoxy-D-xylulose [extracellular space] <-> 1-deoxy-D-xylulose [periplasm]

20. Ethanolamine transport inout via proton symport (ETHAt6)
   Ethanolamine [extracellular space] + H+ [extracellular space] -> Ethanolamine [cytosol] + H+ [cytosol]
   Genes: WP_046107269.1

21. Iron (II) transport via ABC system (FE2abc)
   ATP [cytosol] + H2O [cytosol] + Fe2+ [extracellular space] -> ADP [cytosol] + Fe2+ [cytosol] + H+ [cytosol] + Phosphate [cytosol]
   Genes: WP_046109444.1 or (WP_046108278.1 and WP_083988852.1)

22. Iron (III) transport via ABC system (FE3abc), EC 3.6.3.30
   ATP [cytosol] + H2O [cytosol] + Fe3+ [extracellular space] -> ADP [cytosol] + Fe3+ [cytosol] + H+ [cytosol] + Phosphate [cytosol]
   Genes: WP_046108278.1 and WP_083988852.1

23. Iron  III  dicitrate transport via ABC system (FEDCabc)
   ATP [cytosol] + H2O [cytosol] + 2 Citrate [extracellular space] + Fe3+ [extracellular space] -> ADP [cytosol] + 2 Citrate [cytosol] + Fe3+ [cytosol] + H+ [cytosol] + Phosphate [cytosol]
   Genes: WP_046108445.1 and WP_046108446.1 and WP_046108448.1

24. D-fructose transport via PEP:Pyr PTS (FRUpts)
   Phosphoenolpyruvate [cytosol] + D-Fructose [extracellular space] -> D-Fructose 1-phosphate [cytosol] + Pyruvate [cytosol]
   Genes: WP_046108958.1 or (WP_046108958.1 and WP_046109771.1 and WP_046109876.1)

25. D-galactose transport via ABC system (GALabc), EC 3.6.3.17
   ATP [cytosol] + H2O [cytosol] + D-Galactose [extracellular space] -> ADP [cytosol] + D-Galactose [cytosol] + H+ [cytosol] + Phosphate [cytosol]
   Genes: WP_046109074.1 or (WP_046107133.1 and WP_046108474.1 and WP_046108650.1) or (WP_046109024.1 and WP_046109073.1 and WP_046109074.1)

26. D-galactonate transport via proton symport, reversible (GALCTNt2r)
   D-Galactonate [extracellular space] + H+ [extracellular space] <-> D-Galactonate [cytosol] + H+ [cytosol]

27. Galactarate transport in via proton symport (GALCTRt2)
   H+ [extracellular space] + D Galactarate [extracellular space] -> H+ [cytosol] + D Galactarate [cytosol]

28. D-glucose transport via ABC system (GLCabc), EC 3.6.3.17
   ATP [cytosol] + H2O [cytosol] + D-Glucose [extracellular space] -> ADP [cytosol] + D-Glucose [cytosol] + H+ [cytosol] + Phosphate [cytosol]
   Genes: (WP_046107133.1 and WP_046108474.1 and WP_046108650.1) or (WP_046108250.1 and WP_046109564.1 and WP_046109565.1)

29. L-glutamine transport via ABC system (GLNabc), EC 3.6.3.21
   ATP [cytosol] + H2O [cytosol] + L-Glutamine [extracellular space] -> ADP [cytosol] + L-Glutamine [cytosol] + H+ [cytosol] + Phosphate [cytosol]
   Genes: WP_046106584.1 and WP_046109613.1 and WP_083988667.1

30. Glucan transport via ATP transporter (GLUCAN2abc)
   ATP [cytosol] + H2O [cytosol] + Beta-1,3/1,4-glucan (Barley, n=6, Glc beta1->3,4 Glc) [extracellular space] -> ADP [cytosol] + H+ [cytosol] + Phosphate [cytosol] + Beta-1,3/1,4-glucan (Barley, n=6, Glc beta1->3,4 Glc) [cytosol]
   Genes: WP_046107679.1 and WP_046107680.1 and WP_046108698.1 and WP_046108865.1 and WP_052731923.1

31. Glucan transport via ATP transporter (GLUCANabc)
   ATP [cytosol] + H2O [cytosol] + Beta-1,3/1,4-glucan (Barley, n=4, Glc beta1->3,4 Glc) [extracellular space] -> ADP [cytosol] + H+ [cytosol] + Phosphate [cytosol] + Beta-1,3/1,4-glucan (Barley, n=4, Glc beta1->3,4 Glc) [cytosol]
   Genes: WP_046107679.1 and WP_046107680.1 and WP_046108698.1 and WP_046108865.1 and WP_052731923.1

32. L glutamate transport via proton symport  reversible (GLUt2r)
   L-Glutamate [extracellular space] + H+ [extracellular space] <-> L-Glutamate [cytosol] + H+ [cytosol]
   Genes: WP_046107316.1

33. Na+/glutamate symport (GLUt4)
   L-Glutamate [extracellular space] + Sodium [extracellular space] -> L-Glutamate [cytosol] + Sodium [cytosol]
   Genes: WP_046107316.1

34. Glycine transport via ABC system (GLYabcpp)
   ATP [cytosol] + H2O [cytosol] + Glycine [periplasm] -> ADP [cytosol] + Glycine [cytosol] + H+ [cytosol] + Phosphate [cytosol]
   Genes: (WP_046107598.1 and WP_046107599.1 and WP_046107600.1 and WP_046107601.1) or (WP_046109374.1 and WP_046109377.1 and WP_046109378.1 and WP_046109379.1 and WP_083988967.1)

35. Glycine betaine transport via ABC system (GLYBabc)
   ATP [cytosol] + H2O [cytosol] + Glycine betaine [extracellular space] -> ADP [cytosol] + Glycine betaine [cytosol] + H+ [cytosol] + Phosphate [cytosol]
   Genes: WP_046108828.1 and WP_046110190.1 and WP_046110191.1 and WP_046110192.1

36. Glycine betaine transport via proton symport, reversible (GLYBt2r)
   Glycine betaine [extracellular space] + H+ [extracellular space] <-> Glycine betaine [cytosol] + H+ [cytosol]

37. Sn-Glycerol 3-phosphate transport via ABC system (GLYC3Pabc), EC 3.6.3.20
   ATP [cytosol] + H2O [cytosol] + Glycerol 3-phosphate [extracellular space] -> ADP [cytosol] + Glycerol 3-phosphate [cytosol] + H+ [cytosol] + Phosphate [cytosol]
   Genes: (WP_046106758.1 and WP_046108157.1 and WP_052731818.1) or (WP_046107025.1 and WP_046107026.1 and WP_046107027.1 and WP_046107817.1)

38. Hexadecanoate transport via proton symport (HDCAt2pp)
   H+ [periplasm] + Hexadecanoate (n-C16:0) [periplasm] -> H+ [cytosol] + Hexadecanoate (n-C16:0) [cytosol]
   Genes: WP_083989026.1

39. Hexanesulfonate transport via ABC system (HEXSabc)
   ATP [cytosol] + H2O [cytosol] + Hexanesulfonate [extracellular space] -> ADP [cytosol] + H+ [cytosol] + Phosphate [cytosol] + Hexanesulfonate [cytosol]

40. L-isoleucine transport via ABC system (ILEabc)
   ATP [cytosol] + H2O [cytosol] + L-Isoleucine [extracellular space] -> ADP [cytosol] + H+ [cytosol] + L-Isoleucine [cytosol] + Phosphate [cytosol]
   Genes: WP_046107161.1 and WP_046107162.1 and WP_046107163.1 and WP_046107164.1 and WP_083988691.1

41. Potassium ABC transporter (Kabc), EC 3.6.3.12
   ATP [cytosol] + H2O [cytosol] + Potassium [extracellular space] -> ADP [cytosol] + H+ [cytosol] + Potassium [cytosol] + Phosphate [cytosol]
   Genes: WP_046107117.1 and WP_046107118.1 and WP_046107119.1

42. Lactose transport via ABC system (import) (LCTSabc)
   ATP [cytosol] + H2O [cytosol] + Lactose [extracellular space] -> ADP [cytosol] + H+ [cytosol] + Lactose [cytosol] + Phosphate [cytosol]
   Genes: (WP_046108178.1 and WP_046109095.1 and WP_046110589.1) or (WP_046108663.1 and WP_046108665.1 and WP_046108666.1) or (WP_046107679.1 and WP_046107680.1 and WP_046108697.1 and WP_046108865.1 and WP_046110369.1)

43. L-leucine transport via ABC system (LEUabc)
   ATP [cytosol] + H2O [cytosol] + L-Leucine [extracellular space] -> ADP [cytosol] + H+ [cytosol] + L-Leucine [cytosol] + Phosphate [cytosol]
   Genes: WP_046107161.1 and WP_046107162.1 and WP_046107163.1 and WP_046107164.1 and WP_083988691.1

44. L lysine transport out via proton antiport reversible (LYSt3r)
   L-Lysine [cytosol] + H+ [extracellular space] -> H+ [cytosol] + L-Lysine [extracellular space]
   Genes: WP_046110231.1

45. Malate HNa lactate antiporter (MALt10)
   L-Lactate [cytosol] + Sodium [cytosol] + 2 H+ [extracellular space] + L-Malate [extracellular space] -> 2 H+ [cytosol] + L-Malate [cytosol] + L-Lactate [extracellular space] + Sodium [extracellular space]
   Genes: WP_046107010.1

46. Maltose transport via ABC system (MALTabc), EC 3.6.3.19
   ATP [cytosol] + H2O [cytosol] + Maltose [extracellular space] -> ADP [cytosol] + H+ [cytosol] + Maltose [cytosol] + Phosphate [cytosol]
   Genes: (WP_046106634.1 and WP_046107133.1 and WP_046108650.1) or (WP_046107133.1 and WP_046108474.1 and WP_046108650.1) or (WP_046108250.1 and WP_046109564.1 and WP_046109565.1)

47. MALTHPabc
   ATP [cytosol] + H2O [cytosol] + Maltoheptaose [extracellular space] -> ADP [cytosol] + H+ [cytosol] + Maltoheptaose [cytosol] + Phosphate [cytosol]
   Genes: WP_046108250.1 and WP_046109564.1 and WP_046109565.1

48. Maltotriose transport via ABC system (MALTTRabc), EC 3.6.3
   ATP [cytosol] + H2O [cytosol] + Maltotriose [extracellular space] -> ADP [cytosol] + H+ [cytosol] + Maltotriose [cytosol] + Phosphate [cytosol]
   Genes: WP_046107133.1 and WP_046108474.1 and WP_046108650.1

49. MAN6P transport inout via proton symport (MAN6Pt6)
   H+ [extracellular space] + D-Mannose 6-phosphate [extracellular space] <-> H+ [cytosol] + D-Mannose 6-phosphate [cytosol]

50. Mannotetraose transport via ABC transporter (MANTTRabc)
   ATP [cytosol] + H2O [cytosol] + Mannotetraose [extracellular space] -> ADP [cytosol] + H+ [cytosol] + Phosphate [cytosol] + Mannotetraose [cytosol]

51. Melibiose transport via ABC system (import) (MELIBabc)
   ATP [cytosol] + H2O [cytosol] + Melibiose [extracellular space] -> ADP [cytosol] + H+ [cytosol] + Melibiose [cytosol] + Phosphate [cytosol]
   Genes: WP_046107133.1 and WP_046108474.1 and WP_046108650.1

52. Magnesium transport in/out via permease (no H+) (MGt5)
   Magnesium [extracellular space] -> Magnesium [cytosol]
   Genes: WP_052731972.1 or WP_052732034.1

53. Manganese transport via ABC system (MNabc), EC 3.6.3.35
   ATP [cytosol] + H2O [cytosol] + Mn2+ [extracellular space] -> ADP [cytosol] + H+ [cytosol] + Mn2+ [cytosol] + Phosphate [cytosol]
   Genes: WP_046108167.1

54. Ammonia ireversible transport (periplasm) (NH4tpp_1)
   H+ [periplasm] + Ammonium [periplasm] -> H+ [cytosol] + Ammonium [cytosol]
   Genes: WP_083989092.1

55. Nickel transport via ABC system (NIabc), EC 3.6.3.24
   ATP [cytosol] + H2O [cytosol] + Nickel [extracellular space] -> ADP [cytosol] + H+ [cytosol] + Nickel [cytosol] + Phosphate [cytosol]

56. O-antigen unit (O5) translocase (OAO5t3pp)
   H+ [periplasm] + Undecaprenyl diphosphate galactose-rhamnose-mannose-abequose-acetyl [cytosol] -> H+ [cytosol] + Undecaprenyl diphosphate galactose-rhamnose-mannose-abequose-acetyl [periplasm]

57. O-antigen unit (O5) translocase (OAO5t3ex)
   Undecaprenyl diphosphate galactose-rhamnose-mannose-abequose-acetyl [periplasm] -> Undecaprenyl diphosphate galactose-rhamnose-mannose-abequose-acetyl [extracellular space]

58. Octadecanoate transport via proton symport (OCDCAt2pp)
   H+ [periplasm] + Octadecanoate (n-C18:0) [periplasm] -> H+ [cytosol] + Octadecanoate (n-C18:0) [cytosol]

59. Pdima translocase (PDIMAT)
   Phthiocerol dimycocerosate A (Mtb) [cytosol] -> Phthiocerol dimycocerosate A (Mtb) [extracellular space]

60. Phosphate transport via ABC system (PIabc), EC 3.6.3.27
   ATP [cytosol] + H2O [cytosol] + Phosphate [extracellular space] -> ADP [cytosol] + H+ [cytosol] + 2 Phosphate [cytosol]
   Genes: WP_046107283.1

61. L-proline transport via ABC system (PROabc)
   ATP [cytosol] + H2O [cytosol] + L-Proline [extracellular space] -> ADP [cytosol] + H+ [cytosol] + Phosphate [cytosol] + L-Proline [cytosol]
   Genes: WP_046109371.1 and WP_046109372.1 and WP_046109466.1

62. Putrescine transport via ABC system (PTRCabc), EC 3.6.3.31
   ATP [cytosol] + H2O [cytosol] + Putrescine [extracellular space] -> ADP [cytosol] + H+ [cytosol] + Phosphate [cytosol] + Putrescine [cytosol]
   Genes: WP_046109429.1 and WP_046109430.1 and WP_046109431.1 and WP_046109432.1

63. Agmatine/putrescine antiporter (periplasm) (AGMPTRCtpp)
   Putrescine [cytosol] + Agmatine [periplasm] <-> Agmatine [cytosol] + Putrescine [periplasm]

64. D-ribose transport via ABC system (RIBabc), EC 3.6.3.17
   ATP [cytosol] + H2O [cytosol] + D-Ribose [extracellular space] -> ADP [cytosol] + H+ [cytosol] + Phosphate [cytosol] + D-Ribose [cytosol]
   Genes: WP_046108250.1 and WP_046109564.1 and WP_046109565.1

65. L-rhamnose transport (ATP-dependent) (RMNabc)
   ATP [cytosol] + H2O [cytosol] + L-Rhamnose [extracellular space] -> ADP [cytosol] + H+ [cytosol] + Phosphate [cytosol] + L-Rhamnose [cytosol]
   Genes: WP_046107991.1 and WP_046107992.1 and WP_046108462.1 and WP_046108620.1 and WP_083988849.1

66. L-serine transport via ABC system (periplasm) (SERabcpp)
   ATP [cytosol] + H2O [cytosol] + L-Serine [periplasm] -> ADP [cytosol] + H+ [cytosol] + Phosphate [cytosol] + L-Serine [cytosol]
   Genes: WP_046109374.1 and WP_046109377.1 and WP_046109378.1 and WP_046109379.1 and WP_083988967.1

67. Sulfate transport in via proton symport (SO4t2)
   H+ [extracellular space] + Sulfate [extracellular space] -> H+ [cytosol] + Sulfate [cytosol]
   Genes: WP_046110670.1

68. Sulfur diffusion (St)
   Sulfur [extracellular space] <-> Sulfur [cytosol]
   Genes: none (spontaneous)

69. Trehalose  transport via ABC system (TREabc)
   ATP [cytosol] + H2O [cytosol] + Trehalose [extracellular space] -> ADP [cytosol] + H+ [cytosol] + Phosphate [cytosol] + Trehalose [cytosol]
   Genes: WP_046108250.1 and WP_046109564.1 and WP_046109565.1

70. Tetradecanoate transport via proton symport (TTDCAt2pp)
   H+ [periplasm] + Tetradecanoate (n-C14:0) [periplasm] -> H+ [cytosol] + Tetradecanoate (n-C14:0) [cytosol]

71. L-valine transport via ABC system (VALabc)
   ATP [cytosol] + H2O [cytosol] + L-Valine [extracellular space] -> ADP [cytosol] + H+ [cytosol] + Phosphate [cytosol] + L-Valine [cytosol]
   Genes: WP_046107161.1 and WP_046107162.1 and WP_046107163.1 and WP_046107164.1 and WP_083988691.1

72. Xylotriose ABC transport (XYL3abc)
   ATP [cytosol] + H2O [cytosol] + Xylotriose [extracellular space] -> ADP [cytosol] + H+ [cytosol] + Phosphate [cytosol] + Xylotriose [cytosol]
   Genes: WP_046107679.1 and WP_046107680.1 and WP_046107681.1 and WP_046108698.1 and WP_083988751.1

73. D-xylose transport via ABC system (XYLabc)
   ATP [cytosol] + H2O [cytosol] + D-Xylose [extracellular space] -> ADP [cytosol] + H+ [cytosol] + Phosphate [cytosol] + D-Xylose [cytosol]
   Genes: (WP_046107801.1 and WP_046109572.1 and WP_046109573.1) or (WP_046108250.1 and WP_046109564.1 and WP_046109565.1) or (WP_046108319.1 and WP_046109073.1 and WP_046109679.1) or (WP_046107679.1 and WP_046107680.1 and WP_046107681.1 and WP_046108698.1 and WP_083988751.1) or (WP_046107991.1 and WP_046107992.1 and WP_046108461.1 and WP_046108462.1 and WP_083988756.1)

74. Xylobiose ABC transport (XYLBabc)
   ATP [cytosol] + H2O [cytosol] + Xylobiose [extracellular space] -> ADP [cytosol] + H+ [cytosol] + Phosphate [cytosol] + Xylobiose [cytosol]
   Genes: WP_046107679.1 and WP_046107680.1 and WP_046107681.1 and WP_046108698.1 and WP_083988751.1

75. Zinc transport via ABC system (ZNabc), EC 3.6.3.5
   ATP [cytosol] + H2O [cytosol] + Zinc [extracellular space] -> ADP [cytosol] + H+ [cytosol] + Phosphate [cytosol] + Zinc [cytosol]
   Genes: WP_046108167.1

Genes: WP_046107161.1, WP_046107162.1, WP_046107163.1, WP_046107164.1, WP_083988691.1, WP_052731866.1, WP_046108666.1, WP_083988774.1, WP_083989076.1, WP_046108828.1, WP_046110190.1, WP_046110191.1, WP_046110192.1, WP_052732034.1, WP_046110302.1, WP_083988979.1, WP_046108245.1, WP_046108704.1, WP_046108705.1, WP_083988875.1, WP_046107269.1, WP_046109444.1, WP_046108278.1, WP_083988852.1, WP_046108445.1, WP_046108446.1, WP_046108448.1, WP_046108958.1, WP_046109771.1, WP_046109876.1, WP_046109074.1, WP_046107133.1, WP_046108474.1, WP_046108650.1, WP_046109024.1, WP_046109073.1, WP_046108250.1, WP_046109564.1, WP_046109565.1, WP_046106584.1, WP_046109613.1, WP_083988667.1, WP_046107679.1, WP_046107680.1, WP_046108698.1, WP_046108865.1, WP_052731923.1, WP_046107316.1, WP_046107598.1, WP_046107599.1, WP_046107600.1, WP_046107601.1, WP_046109374.1, WP_046109377.1, WP_046109378.1, WP_046109379.1, WP_083988967.1, WP_046106758.1, WP_046108157.1, WP_052731818.1, WP_046107025.1, WP_046107026.1, WP_046107027.1, WP_046107817.1, WP_083989026.1, WP_046107117.1, WP_046107118.1, WP_046107119.1, WP_046108178.1, WP_046109095.1, WP_046110589.1, WP_046108663.1, WP_046108665.1, WP_046108697.1, WP_046110369.1, WP_046110231.1, WP_046107010.1, WP_046106634.1, WP_052731972.1, WP_046108167.1, WP_083989092.1, WP_046107283.1, WP_046109371.1, WP_046109372.1, WP_046109466.1, WP_046109429.1, WP_046109430.1, WP_046109431.1, WP_046109432.1, WP_046107991.1, WP_046107992.1, WP_046108462.1, WP_046108620.1, WP_083988849.1, WP_046110670.1, WP_046107681.1, WP_083988751.1, WP_046107801.1, WP_046109572.1, WP_046109573.1, WP_046108319.1, WP_046109679.1, WP_046108461.1, WP_083988756.1